Peptidoglycan biosynthesis in Oxynema acuminatum PCC 6304

Class: Cell wall biogenesis. Proteins placed by automatic annotation (unreviewed entries).

Member: D-alanine--D-alanine ligase (EC 6.3.2.4). Genes: ddl (Oscil6304_4357, K9TNB0)
  2 D-alanine + ATP = D-alanyl-D-alanine + ADP + phosphate + H(+) [RHEA:11224]
Member: UDP-N-acetylmuramate dehydrogenase (EC 1.3.1.98). Genes: murB (Oscil6304_0600, K9TCU2)
  UDP-N-acetyl-alpha-D-muramate + NADP(+) = UDP-N-acetyl-3-O-(1-carboxyvinyl)-alpha-D-glucosamine + NADPH + H(+) [RHEA:12248]
Member: glutamate racemase (EC 5.1.1.3). Genes: murI (Oscil6304_4153, K9TLD8)
  L-glutamate = D-glutamate [RHEA:12813]
Member: UDP-N-acetylmuramoyl-L-alanine--D-glutamate ligase (EC 6.3.2.9). Genes: murD (Oscil6304_2356, K9TIY3)
  UDP-N-acetyl-alpha-D-muramoyl-L-alanine + D-glutamate + ATP = UDP-N-acetyl-alpha-D-muramoyl-L-alanyl-D-glutamate + ADP + phosphate + H(+) [RHEA:16429]
Member: UDP-N-acetylglucosamine 1-carboxyvinyltransferase (EC 2.5.1.7). Genes: murA (Oscil6304_1664, K9TH74)
  phosphoenolpyruvate + UDP-N-acetyl-alpha-D-glucosamine = UDP-N-acetyl-3-O-(1-carboxyvinyl)-alpha-D-glucosamine + phosphate [RHEA:18681]
Member: UDP-N-acetylmuramate--L-alanine ligase (EC 6.3.2.8). Genes: murC (Oscil6304_0601, K9TDZ5)
  UDP-N-acetyl-alpha-D-muramate + L-alanine + ATP = UDP-N-acetyl-alpha-D-muramoyl-L-alanine + ADP + phosphate + H(+) [RHEA:23372]
Member: UDP-N-acetylmuramoyl-L-alanyl-D-glutamate--2,6-diaminopimelate ligase (EC 6.3.2.13). Genes: murE (Oscil6304_3696, K9TK80)
  UDP-N-acetyl-alpha-D-muramoyl-L-alanyl-D-glutamate + meso-2,6-diaminopimelate + ATP = UDP-N-acetyl-alpha-D-muramoyl-L-alanyl-gamma-D-glutamyl-meso-2,6-diaminopimelate + ADP + phosphate + H(+) [RHEA:23676]
Member: peptidoglycan glycosyltransferase (EC 2.4.99.28). Genes: rodA (Oscil6304_2639, K9TIA9)
  [GlcNAc-(1->4)-Mur2Ac(oyl-L-Ala-gamma-D-Glu-L-Lys-D-Ala-D-Ala)](n)-di-trans,octa-cis-undecaprenyl diphosphate + beta-D-GlcNAc-(1->4)-Mur2Ac(oyl-L-Ala-gamma-D-Glu-L-Lys-D-Ala-D-Ala)-di-trans,octa-cis-undecaprenyl diphosphate = [GlcNAc-(1->4)-Mur2Ac(oyl-L-Ala-gamma-D-Glu-L-Lys-D-Ala-D-Ala)](n+1)-di-trans,octa-cis-undecaprenyl diphosphate + di-trans,octa-cis-undecaprenyl diphosphate + H(+) [RHEA:23708]
Member: UDP-N-acetylmuramoyl-tripeptide--D-alanyl-D-alanine ligase (EC 6.3.2.10). Genes: murF (Oscil6304_5474, K9TQX2)
  D-alanyl-D-alanine + UDP-N-acetyl-alpha-D-muramoyl-L-alanyl-gamma-D-glutamyl-meso-2,6-diaminopimelate + ATP = UDP-N-acetyl-alpha-D-muramoyl-L-alanyl-gamma-D-glutamyl-meso-2,6-diaminopimeloyl-D-alanyl-D-alanine + ADP + phosphate + H(+) [RHEA:28374]
Member: phospho-N-acetylmuramoyl-pentapeptide-transferase (EC 2.7.8.13). Genes: mraY (Oscil6304_0446, K9TCN4)
  UDP-N-acetyl-alpha-D-muramoyl-L-alanyl-gamma-D-glutamyl-meso-2,6-diaminopimeloyl-D-alanyl-D-alanine + di-trans,octa-cis-undecaprenyl phosphate = di-trans,octa-cis-undecaprenyl diphospho-N-acetyl-alpha-D-muramoyl-L-alanyl-D-glutamyl-meso-2,6-diaminopimeloyl-D-alanyl-D-alanine + UMP [RHEA:28386]
Member: undecaprenyldiphospho-muramoylpentapeptide beta-N-acetylglucosaminyltransferase (EC 2.4.1.227). Genes: murG (Oscil6304_0642, K9TBY6)
  di-trans,octa-cis-undecaprenyl diphospho-N-acetyl-alpha-D-muramoyl-L-alanyl-D-glutamyl-meso-2,6-diaminopimeloyl-D-alanyl-D-alanine + UDP-N-acetyl-alpha-D-glucosamine = di-trans,octa-cis-undecaprenyl diphospho-[N-acetyl-alpha-D-glucosaminyl-(1->4)]-N-acetyl-alpha-D-muramoyl-L-alanyl-D-glutamyl-meso-2,6-diaminopimeloyl-D-alanyl-D-alanine + UDP + H(+) [RHEA:31227]
Other members. Genes: Oscil6304_0315 (K9TD49), Oscil6304_0965 (K9TF93), murJ (Oscil6304_4089, K9TMH9), Oscil6304_5263 (K9TQS6)
